Organism: Rattus norvegicus (translated from human by orthology)
Evidence: text mining, prediction, high-throughput screens or automatic expansion of pathway diagrams; not curated as such by hand

Text-mined or predicted regulation:
1. Transcription factors without a cited paper, each regulates transcription of [this gene product]: A0A8I5ZMQ8, Egr1, Ets1, Fos, Foxa1, Foxp1, Gata2, Gata3, Hnf4a, Mitf, Spi1, Tal1, Tfap2c [PAZAR, DoRothEA confidence D]; Cebpd, Hhex, Maf, Usf2 [ReMap, DoRothEA confidence D]

Target: Lpin2
Identifier: A0A0G2JY62